Regulon: LOC104241263 targets
Species: Nicotiana sylvestris
Database: PlantRegMap

Genes with the motif in their promoter (1332):
LOC104235348, LOC104224208, LOC104244710, LOC104215736, LOC104242559, LOC104212933, LOC104240080, LOC104246319, LOC104217712, LOC104227526, LOC104237109, LOC104235362, TRNAC-GCA, LOC104229423, LOC104233350, LOC104245982, LOC104243313, LOC104239161, LOC104237925, LOC104220054, LOC104240171, LOC104249603, LOC104237984, LOC104242522, LOC104238906,
LOC104218692, LOC104209953, LOC104229743, LOC104212929, LOC104236226, LOC104245653, LOC104240942, LOC104230715, LOC104221897, LOC104222224, LOC104223196, LOC104228130, LOC104214939, LOC104215180, LOC104227729, LOC104238758, LOC104211043, LOC104248880, LOC104243640, LOC104226722, LOC104235244, LOC104242054, LOC104243752, LOC104225981, LOC104216464,
LOC104226517, LOC104237904, LOC104237979, LOC104237942, LOC104229568, LOC104248598, LOC104233566, LOC104217435, LOC104224207, LOC104229732, LOC104246784, LOC104237005, LOC104216930, LOC104242761, LOC104225883, LOC104226637, LOC104226797, LOC104217585, LOC104211805, LOC104239329, LOC104225784, LOC104249530, LOC104227782, LOC104237288, LOC104243512,
LOC104233311, LOC104249401, LOC104226887, LOC104248046, LOC104242303, LOC104210857, LOC104213468, LOC104228311, LOC104249677, LOC104224304, LOC104240652, LOC104232222, LOC104224528, LOC104243984, LOC104216760, LOC104235302, LOC104236438, LOC104221168, LOC104212358, LOC104237889, LOC104224647, LOC104240897, LOC104214799, LOC104230838, LOC104230341,
LOC104217727, LOC104248960, LOC104234002, LOC104248486, LOC104228090, LOC104236068, LOC104212541, LOC104228486, LOC104243870, LOC104213356, LOC104221848, LOC104240633, LOC104240509, LOC104227970, LOC104227397, LOC104227445, LOC104249399, LOC104226799, LOC104216763, LOC104228830, LOC104245153, LOC104233349, LOC104244927, LOC104216402, LOC104240850,
LOC104242644, LOC104214465, LOC104234364, LOC104233497, LOC104219923, LOC104239958, LOC104218388, LOC104213645, LOC104228421, LOC104217382, LOC104244295, LOC104243730, LOC104214081, LOC104247471, LOC104240816, LOC104240672, LOC104223057, LOC104234130, LOC104238365, LOC104249614, LOC104224021, LOC104219741, LOC104224760, TRNAK-UUU, LOC104248083,
LOC104247306, LOC104217904, LOC104239946, LOC104245790, LOC104228631, LOC104247447, LOC104241917, LOC104239554, LOC104247390, LOC104247812, LOC104242817, LOC104243513, LOC104213733, LOC104221278, LOC104238973, LOC104247890, LOC104220884, LOC104225532, LOC104220186, LOC104237323, TRNAF-GAA, LOC104239979, LOC104233123, LOC104235345, LOC104215631,
LOC104211919, LOC104211646, LOC104228365, LOC104235000, LOC104240347, LOC104215613, LOC104247667, LOC104241997, LOC104249929, LOC104227167, LOC104237958, LOC104239113, LOC104237606, LOC104235279, LOC104211315, LOC104243304, LOC104248581, LOC104214801, LOC104232509, LOC104241798, LOC104245745, LOC104216150, LOC104246862, LOC104240598, LOC104241904,
LOC104222999, LOC104229601, LOC104210558, TRNAP-UGG, LOC104212750, LOC104231166, LOC104211370, LOC104246426, LOC104227567, LOC104222146, LOC104228428, LOC104232497, LOC104239138, LOC104225394, LOC104216585, LOC104216862, LOC104221713, LOC104238942, LOC104233662, LOC104215065, LOC104248050, LOC104212935, LOC104222714, LOC104223903, LOC104224376,
LOC104219851, LOC104240113, LOC104240117, LOC104230765, LOC104212539, LOC104230155, LOC104249987, LOC104239624, LOC104222626, LOC104212936, LOC104229188, LOC104212443, LOC104243832, LOC104217562, LOC104236102, LOC104228491, LOC104219768, LOC104235615, LOC104228015, LOC104242141, LOC104224615, LOC104241115, LOC104215253, LOC104220313, LOC104215679,
LOC104249155, LOC104216391, LOC104217565, LOC104223391, LOC104217785, LOC104243843, LOC104224436, LOC104217168, LOC104244504, LOC104222030, LOC104210632, LOC104226017, LOC104238150, LOC104248870, LOC104225480, LOC104220336, LOC104234317, LOC104212838, LOC104217225, LOC104213742, LOC104220276, LOC104232312, LOC104209955, LOC104231018, LOC104243437,
LOC104213504, LOC104237038, LOC104238097, LOC104249575, LOC104220439, LOC104241937, LOC104222343, LOC104220656, LOC104213747, LOC104216416, LOC104210639, LOC104228430, LOC104230756, LOC104229411, LOC104238429, LOC104248717, LOC104221863, LOC104217213, LOC104216190, LOC104238810, LOC104216117, LOC104236711, LOC104211353, LOC104220801, LOC104221847,
LOC104248947, LOC104219290, LOC104211038, LOC104249390, LOC104231031, LOC104229833, LOC104210360, LOC104237154, LOC104213636, LOC104240702, LOC104225238, LOC104216026, LOC104236633, LOC104244482, LOC104215141, LOC104224205, LOC104221686, LOC104237461, LOC104228162, LOC104228229, LOC104213059, LOC104211516, LOC104215359, LOC104244460, LOC104242314,
LOC104236622, LOC104239671, LOC104225138, LOC104223229, LOC104248061, LOC104215963, LOC104227000, LOC104225302, LOC104235743, LOC104240999, LOC104218039, LOC104225810, LOC104230520, LOC104219446, LOC104241931, LOC104240574, LOC104244348, LOC104226486, LOC104217831, LOC104222871, LOC104227666, LOC104222069, LOC104235779, LOC104245966, LOC104217702,
LOC104218677, LOC104233020, LOC104228452, LOC104211292, LOC104245495, LOC104224440, LOC104230732, LOC104245318, LOC104218791, LOC104239193, LOC104210305, LOC104210975, LOC104235243, LOC104246580, LOC104238029, LOC104243714, LOC104218748, LOC104245103, LOC104223888, LOC104213930, LOC104246739, LOC104244653, LOC104225296, LOC104243961, LOC104219025,
LOC104228108, LOC104236408, LOC104224064, LOC104215745, LOC104216813, LOC104242641, LOC104241407, LOC104236291, LOC104213606, LOC104226035, LOC104212246, LOC104224522, LOC104217996, LOC104229703, LOC104221911, LOC104210075, LOC104237173, LOC104211277, LOC104212331, LOC104220547, LOC104234074, LOC104238018, LOC104249622, LOC104215091, LOC104230938,
LOC104238642, LOC104233124, LOC104246616, LOC104226224, LOC104245024, LOC104211303, LOC104246628, LOC104215068, LOC104245661, LOC104233299, LOC104241738, LOC104220754, LOC104244240, LOC104231410, LOC104211555, LOC104220635, LOC104213159, TRNAI-UAU, LOC104233858, LOC104216415, LOC104249065, LOC104215744, LOC104234757, LOC104248417, LOC104211334,
LOC104238677, LOC104219679, LOC104211343, LOC104220852, LOC104223588, LOC104223566, LOC104223492, LOC104238817, LOC104241307, LOC104221652, LOC104213625, LOC104237099, LOC104215401, LOC104223940, LOC104242708, LOC104230890, LOC104234857, LOC104233345, LOC104223587, LOC104218224, LOC104243912, LOC104230312, LOC104239657, LOC104225187, LOC104216782,
LOC104240149, LOC104210952, LOC104225303, LOC104244542, LOC104230091, LOC104231447, LOC104227396, LOC104236580, LOC104225704, LOC104233194, LOC104243346, LOC104230041, LOC104211425, LOC104234003, LOC104223326, TRNAE-CUC, LOC104222116, LOC104212927, LOC104226165, LOC104210001, LOC104243669, LOC104246195, LOC104214184, LOC104211107, LOC104227166,
LOC104233632, LOC104210091, LOC104228679, LOC104222582, LOC104232809, LOC104225269, LOC104248948, LOC104221994, LOC104227985, LOC104239130, LOC104211443, LOC104218426, LOC104237770, LOC104238417, LOC104240254, LOC104215341, LOC104242719, LOC104245588, LOC104227859, LOC104232551, LOC104249573, LOC104244943, LOC104222037, LOC104212150, LOC104237781,
LOC104231057, LOC104239119, LOC104226211, LOC104242765, LOC104239789, LOC104242745, LOC104242538, LOC104246837, LOC104220761, LOC104231498, LOC104225486, LOC104234378, LOC104211721, LOC104224787, LOC104234457, LOC104248506, LOC104245610, LOC104245556, LOC104211304, LOC104225465, LOC104227234, LOC104220914, LOC104210982, LOC104211941, LOC104213689,
LOC104219913, LOC104227479, LOC104214060, LOC104218669, LOC104237747, LOC104232438, LOC104215578, LOC104233407, LOC104212215, LOC104231630, LOC104245050, LOC104222257, LOC104243306, LOC104249450, LOC104232721, LOC104239008, LOC104249425, LOC104242845, LOC104247817, LOC104232537, LOC104231318, LOC104240013, LOC104242418, LOC104213194, LOC104242608,
LOC104232295, LOC104210539, LOC104229388, LOC104219933, LOC104230480, LOC104237153, LOC104239631, LOC104230540, LOC104231722, LOC104232743, LOC104216451, LOC104229549, LOC104235143, LOC104214013, LOC104213113, LOC104232388, LOC104242954, LOC104232695, LOC104243344, LOC104225203, LOC104233997, LOC104221114, LOC104241844, LOC104236996, LOC104243015,
LOC104222374, LOC104233960, LOC104232784, LOC104225944, LOC104218500, LOC104239718, LOC104215075, LOC104245666, LOC104248072, LOC104226027, LOC104216459, LOC104228254, LOC104210947, LOC104239736, LOC104226191, LOC104221177, LOC104234614, LOC104230161, LOC104232383, LOC104242120, LOC104214460, LOC104244636, LOC104213453, LOC104249719, LOC104241280,
LOC104239077, LOC104221501, TRNAV-UAC, LOC104229829, LOC104226281, LOC104234324, LOC104250083, LOC104214413, LOC104240737, LOC104210482, LOC104218991, LOC104234287, LOC104229807, LOC104211359, LOC104235318, LOC104216876, LOC104213211, LOC104211672, LOC104227081, LOC104214458, LOC104230144, LOC104232121, LOC104249923, LOC104238227, LOC104238281,
LOC104211323, LOC104219541, LOC104245315, LOC104233957, LOC104213749, LOC104244707, LOC104231414, LOC104215937, LOC104244343, LOC104214889, LOC104246155, LOC104214462, LOC104228081, LOC104216745, LOC104239937, LOC104232263, LOC104247623, LOC104238346, LOC104248119, LOC104238247, LOC104233242, LOC104211688, LOC104244793, LOC104241073, LOC104233601,
LOC104224081, LOC104246836, LOC104223371, LOC104236990, LOC104220866, LOC104240390, LOC104228842, LOC104242643, LOC104213285, LOC104235878, LOC104228194, LOC104220375, LOC104225818, LOC104215920, LOC104223849, LOC104210290, LOC104210821, LOC104227900, LOC104228641, LOC104219318, LOC104248047, LOC104243285, LOC104215583, LOC104247818, LOC104221580,
LOC104247230, LOC104218335, LOC104238066, LOC104226395, LOC104236335, LOC104217529, LOC104211308, LOC104245408, LOC104226502, LOC104228007, LOC104250087, LOC104211000, LOC104214468, LOC104243348, LOC104226222, LOC104240841, LOC104238329, LOC104228564, LOC104216557, LOC104233685, LOC104214249, LOC104227361, LOC104218056, LOC104247899, LOC104218683,
LOC104217807, LOC104227364, LOC104225017, LOC104245029, LOC104235613, LOC104238965, LOC104234176, LOC104212552, LOC104212217, LOC104225795, LOC104218742, LOC104245418, LOC104225607, LOC104232363, LOC104211269, LOC104217125, LOC104232036, LOC104231201, LOC104226062, LOC104212220, LOC104231699, LOC104239824, LOC104211982, LOC104220235, LOC104229422,
LOC104224490, LOC104229776, LOC104217872, LOC104216375, LOC104244266, LOC104246595, LOC104215884, LOC104248309, LOC104229577, LOC104226427, LOC104245246, LOC104212221, LOC104214461, LOC104243727, LOC104234932, LOC104244023, LOC104246964, LOC104244755, LOC104234683, LOC104223031, LOC104247378, LOC104216349, LOC104240065, LOC104221124, LOC104212414,
LOC104217556, LOC104227040, LOC104236513, LOC104229744, LOC104229531, LOC104219229, rps16, LOC104221448, LOC104248556, LOC104216788, LOC104229338, LOC104216706, LOC104216020, LOC104233323, LOC104220942, LOC104221462, LOC104228956, LOC104215841, LOC104222036, LOC104217328, LOC104245671, LOC104249196, LOC104228432, LOC104238430, LOC104230277,
LOC104215117, LOC104215738, LOC104236490, LOC104233586, LOC104235317, LOC104236236, LOC104232056, LOC104236481, LOC104237903, LOC104218266, LOC104210785, LOC104215768, LOC104250142, LOC104226240, TRNAW-CCA, LOC104231762, LOC104247856, LOC104210638, LOC104212249, LOC104213154, LOC104214613, LOC104221932, LOC104225358, LOC104211881, LOC104220044,
LOC104231216, LOC104218055, LOC104222984, LOC104248871, LOC104222032, LOC104250152, LOC104218594, LOC104248701, LOC104212476, LOC104244459, LOC104242869, LOC104235946, LOC104246082, LOC104249804, LOC104232871, LOC104213848, LOC104237865, LOC104235705, LOC104247162, LOC104216034, LOC104233571, LOC104239379, LOC104212431, LOC104211258, LOC104212847,
LOC104241234, LOC104224313, LOC104246485, LOC104242902, LOC104218486, LOC104210178, LOC104221841, LOC104246753, LOC104219811, LOC104244538, LOC104233013, LOC104238401, LOC104244600, LOC104214071, LOC104226119, LOC104221064, LOC104230784, LOC104239478, LOC104233798, LOC104227244, LOC104218499, LOC104227929, LOC104240015, LOC104248730, LOC104249552,
LOC104244615, LOC104212748, LOC104227409, LOC104222373, LOC104239813, LOC104215772, LOC104247392, LOC104235534, LOC104222150, LOC104228561, LOC104220069, LOC104210617, LOC104210472, LOC104239118, LOC104242297, LOC104212944, LOC104234684, LOC104216379, LOC104244090, LOC104211770, LOC104238753, LOC104240162, LOC104233251, LOC104244041, LOC104226394,
LOC104241437, LOC104239801, LOC104235570, LOC104227068, LOC104220814, LOC104214383, LOC104233033, LOC104214238, LOC104213078, LOC104232687, LOC104246234, LOC104226768, LOC104246177, LOC104229345, LOC104220381, LOC104230075, LOC104232853, LOC104241404, LOC104226283, LOC104241357, LOC104236022, LOC104235783, TRNAR-CCU, LOC104239911, LOC104221743,
LOC104216704, LOC104216835, LOC104210261, LOC104233250, LOC104245083, LOC104239074, LOC104230292, LOC104234300, LOC104231791, LOC104218654, LOC104244932, LOC104218652, LOC104236975, LOC104226547, LOC104212305, LOC104236298, LOC104210644, LOC104245854, LOC104246756, LOC104210408, LOC104214396, LOC104224571, LOC104226074, LOC104221542, LOC104237015,
LOC104249726, LOC104223537, LOC104230829, LOC104246617, LOC104230451, LOC104235052, LOC104219091, LOC104210973, LOC104218895, LOC104244049, LOC104242666, LOC104235911, LOC104246733, LOC104219169, LOC104243066, LOC104235806, LOC104238399, LOC104228396, LOC104241108, LOC104235426, LOC104244450, LOC104230033, LOC104213825, LOC104246813, LOC104226694,
LOC104226271, LOC104235360, LOC104239916, LOC104234099, LOC104237676, LOC104215546, LOC104222777, LOC104244857, LOC104234638, LOC104227841, LOC104245438, LOC104224148, LOC104237916, LOC104232957, LOC104213697, LOC104241692, LOC104238665, LOC104225020, LOC104232293, LOC104213353, LOC104231891, LOC104238885, LOC104236014, LOC104217933, LOC104211090,
LOC104212130, LOC104247136, LOC104241885, LOC104242414, LOC104244962, LOC104226138, LOC104235261, LOC104229057, LOC104220464, LOC104218814, LOC104223751, LOC104214911, LOC104222872, LOC104215894, LOC104230961, LOC104211849, LOC104236676, LOC104243060, LOC104236542, LOC104233495, LOC104238822, LOC104233356, LOC104212517, LOC104228097, LOC104236491,
LOC104211715, LOC104247354, LOC104243692, LOC104215675, LOC104236433, LOC104213895, LOC104241616, LOC104217351, LOC104243059, LOC104222809, LOC104219076, LOC104223274, LOC104225008, LOC104232919, LOC104227535, LOC104236501, LOC104233828, LOC104238013, LOC104214553, LOC104236402, LOC104244661, LOC104244354, LOC104223625, LOC104249500, LOC104218983,
LOC104220836, LOC104222887, LOC104217755, LOC104239525, LOC104211821, LOC104217446, LOC104217144, LOC104216423, LOC104211302, LOC104228749, LOC104248746, LOC104228334, LOC104241003, LOC104222072, LOC104232514, TRNAV-CAC, LOC104234172, LOC104241689, LOC104210414, LOC104228620, LOC104211428, LOC104233357, LOC104215876, LOC104236187, LOC104238754,
LOC104248713, LOC104230631, LOC104212402, LOC104232067, LOC104225104, LOC104212344, LOC104213839, LOC104218212, LOC104232750, LOC104248832, LOC104244894, LOC104248358, LOC104248282, LOC104235388, LOC104213582, LOC104245960, LOC104238752, LOC104211959, LOC104237788, LOC104213265, LOC104211485, LOC104227713, LOC104224975, LOC104235872, LOC104245259,
LOC104234035, LOC104219324, LOC104236381, LOC104226792, LOC104218375, LOC104233476, LOC104214370, LOC104250158, LOC104240241, LOC104240666, LOC104230251, LOC104243260, LOC104226830, LOC104239767, LOC104217818, LOC104247068, LOC104227821, TRNAG-UCC, LOC104226250, LOC104241215, LOC104249463, LOC104227390, LOC104237872, LOC104228578, LOC104210786,
LOC104217518, LOC104242281, LOC104226302, LOC104242584, LOC104228577, LOC104242515, LOC104241927, LOC104236886, LOC104216943, LOC104225726, LOC104223458, LOC104247699, LOC104236228, LOC104238242, LOC104247651, LOC104222118, LOC104228895, LOC104240725, LOC104226039, LOC104248251, LOC104217696, LOC104229621, LOC104249731, LOC104249091, LOC104214296,
LOC104214999, LOC104224057, LOC104245350, LOC104242018, LOC104244048, LOC104247913, LOC104213191, LOC104216323, LOC104227514, LOC104245452, LOC104219663, LOC104224598, LOC104245481, LOC104247654, LOC104240177, LOC104249862, LOC104217083, LOC104241428, LOC104231862, LOC104229136, LOC104242393, LOC104234751, LOC104238282, LOC104221836, LOC104246248,
LOC104221561, LOC104236088, LOC104247266, LOC104224572, LOC104225371, LOC104238490, LOC104229486, LOC104210663, LOC104220692, LOC104225268, LOC104212719, LOC104230404, LOC104241315, LOC104237165, LOC104223851, LOC104235148, LOC104237541, LOC104212424, LOC104210523, LOC104248578, LOC104212315, LOC104214949, LOC104217717, LOC104248296, LOC104238393,
LOC104219538, LOC104241762, LOC104216644, LOC104220732, LOC104218386, LOC104214141, LOC104219407, LOC104247619, LOC104216563, LOC104227427, LOC104213286, LOC104214117, LOC104228196, LOC104240322, LOC104220950, LOC104243562, LOC104241171, LOC104249373, LOC104237436, LOC104229651, LOC104244688, LOC104216642, LOC104248507, LOC104226299, LOC104219970,
LOC104210214, LOC104220757, LOC104235984, LOC104215252, LOC104236987, LOC104227307, LOC104223517, LOC104223332, LOC104243885, LOC104231963, LOC104229349, LOC104224773, LOC104250090, LOC104218922, LOC104226036, LOC104244921, LOC104228677, LOC104226353, LOC104244541, LOC104228273, LOC104232209, LOC104213442, LOC104241358, LOC104227672, LOC104232068,
LOC104234709, LOC104218339, LOC104213510, LOC104244647, LOC104241619, LOC104211426, LOC104243904, LOC104216036, LOC104216802, LOC104242858, LOC104232861, LOC104239556, LOC104221626, LOC104229119, LOC104248181, LOC104220829, LOC104215303, LOC104220719, LOC104240914, LOC104216213, LOC104234391, LOC104215266, LOC104224360, LOC104242541, LOC104221908,
LOC104240800, LOC104213794, LOC104218365, LOC104244282, LOC104229181, LOC104216337, LOC104231372, LOC104245122, LOC104241148, LOC104210177, LOC104238620, LOC104226987, LOC104214368, LOC104247552, LOC104226879, LOC104223616, LOC104218744, LOC104217201, LOC104248780, LOC104247657, LOC104219820, LOC104216182, LOC104237842, LOC104230705, LOC104220909,
LOC104212509, LOC104246572, LOC104243458, LOC104218146, LOC104214028, LOC104246142, LOC104246984, LOC104232979, LOC104248753, LOC104218813, LOC104227048, LOC104213534, LOC104210968, LOC104230998, LOC104223557, LOC104218889, LOC104245959, LOC104235531, LOC104246684, LOC104221578, LOC104246187, LOC104233831, LOC104213251, LOC104220056, LOC104210655,
LOC104245722, LOC104236629, LOC104246003, LOC104223186, LOC104239348, LOC104236052, LOC104229602, LOC104238255, LOC104218174, LOC104227938, LOC104249077, LOC104213552, LOC104233570, LOC104232553, LOC104231877, LOC104234619, LOC104236143, LOC104220510, LOC104226535, LOC104238761, LOC104225314, LOC104237284, LOC104243762, LOC104221225, LOC104214050,
LOC104213091, LOC104225166, LOC104236263, LOC104235307, LOC104212007, LOC104235751, LOC104223194
